D-Amino acid metabolism - Emys orbicularis (European pond turtle)
KEGG pathway eob00470
Organism: Emys orbicularis (European pond turtle) (Eukaryotes > Animals > Reptiles > Testudines)
The steps and any description are KEGG's general ones. This genome's genes are matched to them by orthology.
Only part of this genome's gene assignments is listed here.
Class: Metabolism > Metabolism of other amino acids

Reactions
* cis-4-Hydroxy-D-proline => 1-Pyrroline-4-hydroxy-2-carboxylate. cis-4-Hydroxy-D-proline + Oxygen <=> 1-Pyrroline-4-hydroxy-2-carboxylate + Hydrogen peroxide (R04221, EC 1.4.3.3). Catalysed by D-amino-acid oxidase: DAO (135890467).
* D-Ornithine => 5-Amino-2-oxopentanoic acid. D-Ornithine + H2O + Oxygen <=> 5-Amino-2-oxopentanoic acid + Ammonia + Hydrogen peroxide (R02457, EC 1.4.3.3). Catalysed by D-amino-acid oxidase: DAO.
* D-Arginine => 5-Guanidino-2-oxopentanoate. D-Arginine + H2O + Oxygen <=> 5-Guanidino-2-oxopentanoate + Ammonia + Hydrogen peroxide (R02923, EC 1.4.3.3). Catalysed by D-amino-acid oxidase: DAO.
* D-Glutamine => D-Glutamate. D-Glutamine + H2O <=> D-Glutamate + Ammonia (R01579, EC 3.5.1.2). Catalysed by glutaminase: GLS (135885517).
* D-Glutamate => 5-Oxo-D-proline. D-Glutamate <=> 5-Oxo-D-proline + H2O (R01583, EC 4.2.1.48). Catalysed by D-glutamate cyclase: DGLUCY (135877249).
* L-Serine <=> D-Serine (R00589, EC 5.1.1.18). Catalysed by serine racemase: SRR (135890759).
* D-Proline => 1-Pyrroline-2-carboxylate. D-Proline + Oxygen <=> 1-Pyrroline-2-carboxylate + Hydrogen peroxide (R02894, EC 1.4.3.3). Catalysed by D-amino-acid oxidase: DAO.
